Organism: Chitinophaga caeni. Proteins placed by automatic annotation (unreviewed entries).

Sub-pathway: FAD from FMN
Step 1 of 1: FAD synthase (EC 2.7.7.2); riboflavin kinase (EC 2.7.1.26). Genes: COR50_21335 (A0A291R091)
  FMN + ATP + H(+) = FAD + diphosphate [RHEA:17237]
  riboflavin + ATP = FMN + ADP + H(+) [RHEA:14357]

Pathway: FAD biosynthesis (cofactor biosynthesis) in Chitinophaga caeni.
